# Biosynthesis of unsaturated fatty acids - Fulvitalea axinellae
KEGG pathway fax01040
Organism: Fulvitalea axinellae (Prokaryotes > Bacteria > Bacteroidota > Fulvitalea)
Derived from the reference map by orthology, which does not show that the pathway is active here.
Class: Metabolism > Lipid metabolism

## Reactions
* Stearoyl-CoA => Oleoyl-CoA. Stearoyl-CoA + 2 Ferrocytochrome b5 + Oxygen + 2 H+ <=> Oleoyl-CoA + 2 Ferricytochrome b5 + 2 H2O (R02222, EC 1.14.19.1). Catalysed by stearoyl-CoA desaturase (Delta-9 desaturase): FUAX_38730.
* Palmitoyl-CoA => Palmitoleoyl-CoA. Palmitoyl-CoA + 2 Ferrocytochrome b5 + Oxygen + 2 H+ <=> Palmitoleoyl-CoA + 2 Ferricytochrome b5 + 2 H2O (R12173, EC 1.14.19.1). Catalysed by stearoyl-CoA desaturase (Delta-9 desaturase): FUAX_38730.
